Organism: Acer truncatum
Source: MapMan bin assignment (PLAZA 5.0)

Genes assigned to this bin (1):
- Atru.chr1.80

MapMan bin: Carbohydrate metabolism > plastidial glycolysis > glyceraldehyde 3-phosphate dehydrogenase
Identifier: 3.12.4
Parent bin: Carbohydrate metabolism > plastidial glycolysis
